Pathway: Lysine degradation - Kocuria varians
KEGG pathway kvr00310
Organism: Kocuria varians (Prokaryotes > Bacteria > Actinomycetota > Kocuria)
Projected from a reference pathway through KEGG orthologs, so not all of it need apply to this organism.
Class: Metabolism > Amino acid metabolism

## Reactions
- 5-Aminopentanoate <=> 5-Oxopentanoate. 5-Aminopentanoate + 2-Oxoglutarate <=> 5-Oxopentanoate + L-Glutamate (R02274, EC 2.6.1.48). Catalysed by 4-aminobutyrate aminotransferase / (S)-3-amino-2-methylpropionate transaminase / 5-aminovalerate transaminase: gabT (CIB50_0001135).
- 5-Oxopentanoate <=> Glutarate. 5-Oxopentanoate + NAD+ + H2O <=> Glutarate + NADH + H+ (R02401, EC 1.2.1.20). Catalysed by succinate-semialdehyde dehydrogenase / glutarate-semialdehyde dehydrogenase: gabD1_1 (CIB50_0000883), sad (CIB50_0001136), gabD1_2 (CIB50_0001138).
- Glutaryl-CoA => Crotonoyl-CoA. Glutaryl-CoA + Electron-transferring flavoprotein <=> Crotonoyl-CoA + Reduced electron-transferring flavoprotein + CO2 (R02488, EC 1.3.8.6). Catalysed by glutaryl-CoA dehydrogenase: bcd_1 (CIB50_0000629), mmgC_1 (CIB50_0000947), acrC (CIB50_0001443), acdA (CIB50_0000182).
- Crotonoyl-CoA => (S)-3-Hydroxybutanoyl-CoA. (S)-3-Hydroxybutanoyl-CoA <=> Crotonoyl-CoA + H2O (R03026, EC 4.2.1.17). Catalysed by enoyl-CoA hydratase: echA8_2 (CIB50_0000535).
- Acetoacetyl-CoA => Acetyl-CoA. 2 Acetyl-CoA <=> CoA + Acetoacetyl-CoA (R00238, EC 2.3.1.9). Catalysed by acetyl-CoA C-acetyltransferase: fadI (CIB50_0001417), CIB50_0000459.
- Enzyme N6-(dihydrolipoyl)lysine => Enzyme N6-(lipoyl)lysine. Enzyme N6-(dihydrolipoyl)lysine + NAD+ <=> Enzyme N6-(lipoyl)lysine + NADH + H+ (R07618, EC 1.8.1.4). Catalysed by dihydrolipoyl dehydrogenase: pdhD (CIB50_0001685).
